A KEGG organism pathway
Organism: Sphingomonas sanguinis (Prokaryotes > Bacteria > Alphaproteobacteria > Sphingomonas)
Projected from a reference pathway through KEGG orthologs, so not all of it need apply to this organism.

## Genes
  KV697_05675: D-alanine--D-alanine ligase [K01921; EC 6.3.2.4]
  alr (KV697_08205): alanine racemase [K01775; EC 5.1.1.1]
  KV697_05710: UDP-N-acetylmuramoyl-tripeptide--D-alanyl-D-alanine ligase [K01929; EC 6.3.2.10]
  mraY (KV697_05705): phospho-N-acetylmuramoyl-pentapeptide-transferase [K01000; EC 2.7.8.13]
  murG (KV697_05690): undecaprenyldiphospho-muramoylpentapeptide beta-N-acetylglucosaminyltransferase [K02563; EC 2.4.1.227]
  KV697_06290: M15 family metallopeptidase [K07260; EC 3.4.17.14]

Name of this pathway: Vancomycin resistance - Sphingomonas sanguinis
KEGG pathway ssag01502
Class: Human Diseases > Drug resistance: antimicrobial
